Pathway: Cationic antimicrobial peptide (CAMP) resistance - Pseudoblastomonas flavescens
KEGG pathway aflv01503
Organism: Pseudoblastomonas flavescens (Prokaryotes > Bacteria > Alphaproteobacteria > Pseudoblastomonas)
Projected from a reference pathway through KEGG orthologs, so not all of it need apply to this organism.
Class: Human Diseases > Drug resistance: antimicrobial

[Interactions and regulation (reference wiring, genes placed by orthology)]
* QQW98_07665 [prtC] inhibits LL-37.

[Genes]
* QQW98_07665: M10 family metallopeptidase C-terminal domain-containing protein [K01406; EC 3.4.24.40]
* QQW98_10875: N-acetylmuramoyl-L-alanine amidase [K01448; EC 3.5.1.28]
* QQW98_03275: Do family serine endopeptidase [K04771; EC 3.4.21.107]
* QQW98_05145: TolC family outer membrane protein [K12340]
